Protoheme biosynthesis in Bacillus thuringiensis

Class: Porphyrin-containing compound metabolism. Proteins placed by automatic annotation (unreviewed entries).

Member: coproporphyrinogen III oxidase (coproporphyrin-forming) (EC 1.3.3.15). Genes: CAB88_05025 (A0A1W6WJ02), CAB88_11700 (A0A1W6WMA5)
  coproporphyrinogen III + 3 O2 = coproporphyrin III + 3 H2O2 [RHEA:43436]
Member: coproporphyrin ferrochelatase (EC 4.99.1.9). Genes: cpfC (CAB88_05370, A0A1W6WJ15), cpfC (CAB88_05020, A0A1W6WJN2)
  Fe-coproporphyrin III + 2 H(+) = coproporphyrin III + Fe(2+) [RHEA:49572]
